Organism: Dianthus caryophyllus
Source: CarnationCyc enzyme list, placed on PMN pathways by enzyme name (computationally predicted pathway/genome database)

Reactions in order:
1. H+ + teasterone + NADPH + dioxygen => 7-oxateasterone + NADP+ + H2O (EC 1.14.13)
   no enzyme is linked to this step in the database
2. 7-oxateasterone => 7-oxatyphasterol
   no enzyme is linked to this step in the database
3. H+ + typhasterol + NADPH + dioxygen => 7-oxatyphasterol + NADP+ + H2O (EC 1.14.13)
   no enzyme is linked to this step in the database
4. campesterol => campest-4-en-3β-ol (EC 5.3.3.1)
   no enzyme is linked to this step in the database
5. campest-4-en-3β-ol + NAD+ => campest-4-en-3-one + NADH + H+ (EC 1.1.1.357)
   no enzyme is linked to this step in the database
6. H+ + campest-4-en-3-one + dioxygen + NADPH => (22α)-hydroxy-campest-4-en-3-one + H2O + NADP+ (EC 1.14.13)
   enzyme: campest-4-en-3-one hydroxylase, encoded by DCA32051, DCA57676
7. H+ + campesterol + dioxygen + NADPH => (22α)-hydroxy-campesterol + H2O + NADP+ (EC 1.14.13)
   enzyme: campesterol,NADPH:oxygen oxidoreductase, encoded by DCA32051, DCA57676
8. (22α)-hydroxy-campesterol + an oxidized electron carrier => (22α)-hydroxy-campest-4-en-3-one + a reduced two electron carrier (EC 1.1.99)
   no enzyme is linked to this step in the database
9. H+ + (22α)-hydroxy-campest-4-en-3-one + NADPH => (22S,24R)-22-hydroxy-5α-ergostan-3-one + NADP+ (EC 1.3.1)
   no enzyme is linked to this step in the database
   follows step 6
10. H+ + campest-4-en-3-one + NADPH => (5α)-campestan-3-one + NADP+ (EC 1.3.1)
   no enzyme is linked to this step in the database
   follows step 5
11. H+ + (5α)-campestan-3-one + dioxygen + NADPH => (22S,24R)-22-hydroxy-5α-ergostan-3-one + H2O + NADP+ (EC 1.14.13)
   no enzyme is linked to this step in the database
12. (22S,24R)-22-hydroxy-5α-ergostan-3-one + a reduced two electron carrier => 6-deoxocathasterone + an oxidized electron carrier (EC 1.1)
   no enzyme is linked to this step in the database
   follows step 9
13. (5α)-campestan-3-one + a reduced two electron carrier => campestanol + an oxidized electron carrier (EC 1.1)
   no enzyme is linked to this step in the database
   follows step 10
14. H+ + campestanol + dioxygen + NADPH => 6-deoxocathasterone + H2O + NADP+ (EC 1.14.13)
   enzyme: campestanol hydroxylase, encoded by DCA32051, DCA57676
15. 6-deoxocathasterone + dioxygen + a reduced two electron carrier => 6-deoxoteasterone + H2O + an oxidized electron carrier (EC 1.14.99)
   enzyme: 6-deoxocathasterone hydroxylase, encoded by DCA40223, DCA9244, DCA23505
   follows step 12
16. 6-deoxoteasterone + an oxidized electron carrier => 3-dehydro-6-deoxoteasterone + a reduced two electron carrier (EC 1.1)
   no enzyme is linked to this step in the database
17. (22S,24R)-22-hydroxy-5α-ergostan-3-one + dioxygen + NADPH + H+ => 3-dehydro-6-deoxoteasterone + NADP+ + H2O (EC 1.14.13.112)
   enzyme: (22S)-22-hydroxy-5alpha-campestan-3-one C-23 hydroxylase, encoded by DCA59833, DCA51932, DCA28758
   follows step 9
18. H+ + (22α)-hydroxy-campest-4-en-3-one + NADPH + dioxygen => (22R,23R)-22,23-dihydroxy-campest-4-en-3-one + NADP+ + H2O (EC 1.14.13)
   enzyme: (22S)-22-hydroxy-campest-4-en-3-one C-23 hydroxylase, encoded by DCA59833, DCA51932, DCA28758
   follows step 8
19. H+ + (22α)-hydroxy-campesterol + NADPH + dioxygen => (22R,23R)-22,23-dihydroxycampesterol + NADP+ + H2O (EC 1.14.13)
   enzyme: (22S)-22-hydroxy-campesterol C-23 hydroxylase, encoded by DCA59833, DCA51932, DCA28758
   follows step 7
20. (22R,23R)-22,23-dihydroxycampesterol + an oxidized electron carrier => (22R,23R)-22,23-dihydroxy-campest-4-en-3-one + a reduced two electron carrier (EC 1.1.99)
   no enzyme is linked to this step in the database
21. (22R,23R)-22,23-dihydroxy-campest-4-en-3-one + a reduced two electron carrier => 3-dehydro-6-deoxoteasterone + an oxidized electron carrier (EC 1.1)
   no enzyme is linked to this step in the database
   follows step 18
22. 3-dehydro-6-deoxoteasterone + a reduced two electron carrier => 6-deoxotyphasterol + an oxidized electron carrier (EC 1.1)
   no enzyme is linked to this step in the database
   follows step 17, 16
23. a reduced two electron carrier + (22S,24R)-22-hydroxy-5α-ergostan-3-one => 3-epi-6-deoxocathasterone + an oxidized electron carrier (EC 1.1.99)
   no enzyme is linked to this step in the database
   follows step 9
24. H+ + 3-epi-6-deoxocathasterone + NADPH + dioxygen => 6-deoxotyphasterol + NADP+ + H2O (EC 1.14.13)
   enzyme: 3-epi-6-deoxocathasterone C-23 hydroxylase, encoded by DCA59833, DCA51932, DCA28758

Genes (8): DCA32051, DCA57676, DCA40223, DCA9244, DCA23505, DCA59833, DCA51932, DCA28758

The pathway described above is: superpathway of C28 brassinosteroid biosynthesis

Identifier: PWY-6544
Sub-pathways: brassinosteroid biosynthesis II
Evidence in the reference record: experimental
References: PMID 17138693, 12529536

Summary (from the reference record of this pathway):
Brassinosteroids (BRs) are steroidal hormones that regulate the growth and development of plants. The most abundant and widely occurring BRs are C28 steroids, and among them, brassinolide (BL) is the most biologically active one. The biosynthesis pathway of BL was initially elucidated by extensive metabolic studies which suggested parallel-branched pathways, namely the early and late C-6 oxidation pathways (brassinosteroid biosynthesis I). In all plant species examined to date, the 6-deoxo intermediates are predominant indicating that the late C-6 oxidation branch is the main route. Following the identification and biochemical characterization of CYP P450s involved in BR biosynthesis, an early C-22 oxidation branch (brassinosteroid biosynthesis II) was proposed which was indicated to be the dominant route leading to BL biosynthesis. More recently, a new shortcut via C-23 hydroxylation following C-22 oxidation was demonstrated (brassinosteroid biosynthesis II). Additional modifications (for example, lactonization) of the intermediates have also been reported [PMID 18685225]. The BL biosynthesis pathway may be best represented as a grid where substantial interconnections between the different proposed routes exist [PMID 17138693, 12529536].
